MapMan bin: Protein homeostasis > proteolysis > cysteine-type peptidase activities > C2-class calcium-activated protease (Phytocalpain)
Species: Lotus japonicus
Database: MapMan bin assignment (PLAZA 5.0)
Identifier: 19.4.1.2
Parent bin: Protein homeostasis > proteolysis > cysteine-type peptidase activities

Genes assigned to this bin (1):
- Lj4g0028195
